Alanine, aspartate and glutamate metabolism - Streptomyces noursei ZPM
KEGG pathway sall00250
Organism: Streptomyces noursei ZPM (Prokaryotes > Bacteria > Actinomycetota > Streptomyces)
Projected from a reference pathway through KEGG orthologs, so not all of it need apply to this organism.
Class: Metabolism > Amino acid metabolism

GABA (gamma-Aminobutyrate) shunt (module M00027, complete in this genome):
1) L-Glutamate => 4-Aminobutanoate. L-Glutamate <=> 4-Aminobutanoate + CO2 (R00261, EC 4.1.1.15). Catalysed by glutamate decarboxylase: SAZ_07705, SAZ_24330.
2) 4-Aminobutanoate <=> Succinate semialdehyde. 4-Aminobutanoate + 2-Oxoglutarate <=> Succinate semialdehyde + L-Glutamate (R01648, EC 2.6.1.19). Catalysed by 4-aminobutyrate aminotransferase: SAZ_33310; 4-aminobutyrate aminotransferase / (S)-3-amino-2-methylpropionate transaminase / 5-aminovalerate transaminase: SAZ_30565.
3) Succinate semialdehyde => Succinate. Succinate semialdehyde + NAD+ + H2O <=> Succinate + NADH + H+ (R00713, EC 1.2.1.16). Catalysed by succinate-semialdehyde dehydrogenase / glutarate-semialdehyde dehydrogenase: gabD2 (SAZ_26105), SAZ_35485. Alternatively: Succinate semialdehyde + NADP+ + H2O <=> Succinate + NADPH + H+ (R00714, EC 1.2.1.16, 1.2.1.79). Catalysed by succinate-semialdehyde dehydrogenase / glutarate-semialdehyde dehydrogenase: gabD2, SAZ_35485.

Further reactions:
L-Glutamate <=> Ammonia + 2-Oxoglutarate. L-Glutamate + NAD+ + H2O <=> 2-Oxoglutarate + Ammonia + NADH + H+ (R00243, EC 1.4.1.2, 1.4.1.3). Catalysed by glutamate dehydrogenase (NAD(P)+): SAZ_03830, SAZ_31120; glutamate dehydrogenase: SAZ_18265.
L-Glutamate <=> Ammonia + 2-Oxoglutarate. L-Glutamate + NADP+ + H2O <=> 2-Oxoglutarate + Ammonia + NADPH + H+ (R00248, EC 1.4.1.13, 1.4.1.3, 1.4.1.4). Catalysed by glutamate dehydrogenase (NAD(P)+): SAZ_03830, SAZ_31120; glutamate dehydrogenase (NADP+): SAZ_29665; glutamate synthase (NADPH) large chain: SAZ_13865; glutamate synthase (NADPH) small chain: gltD (SAZ_13860).
L-Glutamine + 2-Oxoglutarate => L-Glutamate. 2 L-Glutamate + NADP+ <=> L-Glutamine + 2-Oxoglutarate + NADPH + H+ (R00114, EC 1.4.1.13). Catalysed by glutamate synthase (NADPH) large chain: SAZ_13865; glutamate synthase (NADPH) small chain: gltD.
L-Glutamate => L-Glutamine. ATP + L-Glutamate + Ammonia <=> ADP + Orthophosphate + L-Glutamine (R00253, EC 6.3.1.2). Catalysed by glutamine synthetase: SAZ_10980, SAZ_14725, SAZ_14755, SAZ_14990, SAZ_35465.
L-Glutamine => Ammonia + L-Glutamate. L-Glutamine + H2O <=> L-Glutamate + Ammonia (R00256, EC 3.5.1.2, 6.3.5.5). Catalysed by glutaminase: SAZ_28620; carbamoyl-phosphate synthase large subunit: SAZ_10280; carbamoyl-phosphate synthase small subunit: SAZ_10285; phosphoribosylformylglycinamidine synthase subunit PurQ / glutaminase: SAZ_21240.
L-Glutamine => Carbamoyl phosphate. 2 ATP + L-Glutamine + HCO3- + H2O <=> 2 ADP + Orthophosphate + L-Glutamate + Carbamoyl phosphate (R00575, EC 6.3.5.5). Catalysed by carbamoyl-phosphate synthase large subunit: SAZ_10280; carbamoyl-phosphate synthase small subunit: SAZ_10285.
L-Glutamine => D-Glucosamine 6-phosphate. L-Glutamine + D-Fructose 6-phosphate <=> L-Glutamate + D-Glucosamine 6-phosphate (R00768, EC 2.6.1.16). Catalysed by glutamine---fructose-6-phosphate transaminase (isomerizing): SAZ_17360, SAZ_20090.
L-Glutamine => 5-Phosphoribosylamine. 5-Phosphoribosylamine + Diphosphate + L-Glutamate <=> L-Glutamine + 5-Phospho-alpha-D-ribose 1-diphosphate + H2O (R01072, EC 2.4.2.14). Catalysed by amidophosphoribosyltransferase: SAZ_21205.
(S)-1-Pyrroline-5-carboxylate <=> L-Glutamate. (S)-1-Pyrroline-5-carboxylate + NAD+ + 2 H2O <=> L-Glutamate + NADH + H+ (R00707, EC 1.2.1.88). Catalysed by 1-pyrroline-5-carboxylate dehydrogenase: SAZ_29855.
(S)-1-Pyrroline-5-carboxylate <=> L-Glutamate. (S)-1-Pyrroline-5-carboxylate + NADP+ + 2 H2O <=> L-Glutamate + NADPH + H+ (R00708, EC 1.2.1.88). Catalysed by 1-pyrroline-5-carboxylate dehydrogenase: SAZ_29855.
L-Alanine <=> Pyruvate. L-Alanine + 2-Oxoglutarate <=> Pyruvate + L-Glutamate (R00258, EC 2.6.1.2). Catalysed by alanine-synthesizing transaminase: SAZ_27455, SAZ_35740.
Pyruvate => L-Alanine. L-Alanine + NAD+ + H2O <=> Pyruvate + Ammonia + NADH + H+ (R00396, EC 1.4.1.1). Catalysed by alanine dehydrogenase: SAZ_11995.
L-Alanine => Pyruvate. L-Alanine + Glyoxylate <=> Pyruvate + Glycine (R00369, EC 2.6.1.44). Catalysed by alanine-glyoxylate transaminase / serine-glyoxylate transaminase / serine-pyruvate transaminase: SAZ_01595.
L-Aspartate <=> Oxaloacetate. L-Aspartate + 2-Oxoglutarate <=> Oxaloacetate + L-Glutamate (R00355, EC 2.6.1.1). Catalysed by aspartate aminotransferase: SAZ_20360, SAZ_38580.
L-Aspartate => Oxaloacetate. L-Aspartate + H2O + Oxygen <=> Oxaloacetate + Ammonia + Hydrogen peroxide (R00357, EC 1.4.3.16). Catalysed by L-aspartate oxidase: SAZ_24530.
L-Aspartate => Fumarate. L-Aspartate <=> Fumarate + Ammonia (R00490, EC 4.3.1.1). Catalysed by aspartate ammonia-lyase: aspA (SAZ_07375).
L-Aspartate <=> L-Asparagine. ATP + L-Aspartate + L-Glutamine + H2O <=> AMP + Diphosphate + L-Asparagine + L-Glutamate (R00578, EC 6.3.5.4). Catalysed by asparagine synthase (glutamine-hydrolysing): SAZ_02535, SAZ_05715, SAZ_11710, SAZ_18095, SAZ_39915.
L-Aspartate => N6-(1,2-Dicarboxyethyl)-AMP. GTP + IMP + L-Aspartate <=> GDP + Orthophosphate + N6-(1,2-Dicarboxyethyl)-AMP (R01135, EC 6.3.4.4). Catalysed by adenylosuccinate synthase: SAZ_21330, SAZ_34595.
N6-(1,2-Dicarboxyethyl)-AMP => Fumarate. N6-(1,2-Dicarboxyethyl)-AMP <=> Fumarate + AMP (R01083, EC 4.3.2.2). Catalysed by adenylosuccinate lyase: SAZ_34590, SAZ_37355.
L-Aspartate => N-Carbamoyl-L-aspartate. Carbamoyl phosphate + L-Aspartate <=> Orthophosphate + N-Carbamoyl-L-aspartate (R01397, EC 2.1.3.2). Catalysed by aspartate carbamoyltransferase catalytic subunit: SAZ_10300.
L-Aspartate => N-(L-Arginino)succinate. ATP + L-Citrulline + L-Aspartate <=> AMP + Diphosphate + N-(L-Arginino)succinate (R01954, EC 6.3.4.5). Catalysed by argininosuccinate synthase: SAZ_10725, SAZ_31185.
N-(L-Arginino)succinate => Fumarate. N-(L-Arginino)succinate <=> Fumarate + L-Arginine (R01086, EC 4.3.2.1). Catalysed by argininosuccinate lyase: SAZ_10720.

Compounds on the reference map, across all species:
Ammonia; Pyruvate; L-Glutamate; 2-Oxoglutarate; Oxaloacetate; L-Alanine; Succinate; L-Aspartate; L-Glutamine; Fumarate; L-Asparagine; Citrate; Carbamoyl phosphate; Succinate semialdehyde; 4-Aminobutanoate; D-Glucosamine 6-phosphate; D-Aspartate; N-Carbamoyl-L-aspartate; 2-Oxoglutaramate; N-Acetyl-L-aspartate; 2-Oxosuccinamate; 5-Phosphoribosylamine; N-(L-Arginino)succinate; N6-(1,2-Dicarboxyethyl)-AMP; (S)-1-Pyrroline-5-carboxylate; N-Acetylaspartylglutamate; beta-Citryl-L-glutamate; N-Acetylaspartylglutamylglutamate

Modules complete in this genome:
GABA (gamma-Aminobutyrate) shunt (M00027)

Related pathways:
Glycolysis / Gluconeogenesis; Citrate cycle (TCA cycle); Arginine biosynthesis; Purine metabolism; Pyrimidine metabolism; Glycine, serine and threonine metabolism; Monobactam biosynthesis; Lysine biosynthesis; Arginine and proline metabolism; Histidine metabolism; beta-Alanine metabolism; Cyanoamino acid metabolism; D-Amino acid metabolism; Glutathione metabolism; Amino sugar and nucleotide sugar metabolism; Pyruvate metabolism; Glyoxylate and dicarboxylate metabolism; Butanoate metabolism; C5-Branched dibasic acid metabolism; Nicotinate and nicotinamide metabolism; Pantothenate and CoA biosynthesis; Porphyrin metabolism; Nitrogen metabolism
